Organism: Polynucleobacter asymbioticus QLW-P1DMWA-1, genome GCF_000016345.1 (Betaproteobacteria); 11 of 11 orthologous groups of one pathway present.

- MurA, UDP-N-acetylglucosamine enolpyruvyl transferase (COG0766; EC 2.5.1.7): PNUC_RS00580 (WP_011901952.1, 424 aa)
  phosphoenolpyruvate + UDP-N-acetyl-alpha-D-glucosamine = UDP-N-acetyl-3-O-(1-carboxyvinyl)-alpha-D-glucosamine + phosphate
- MurB, UDP-N-acetylmuramate dehydrogenase (COG0812; 1.3.1.98): PNUC_RS01520 (WP_011902135.1, 345 aa)
  UDP-N-acetyl-alpha-D-muramate + NADP(+) = UDP-N-acetyl-3-O-(1-carboxyvinyl)-alpha-D-glucosamine + NADPH + H(+)
- MurC, UDP-N-acetylmuramate-alanine ligase (COG0773; EC 6.3.2.8): PNUC_RS00910 (WP_011902014.1, 478 aa), PNUC_RS01140 (WP_011902059.1, 465 aa)
  UDP-N-acetyl-alpha-D-muramate + L-alanine + ATP = UDP-N-acetyl-alpha-D-muramoyl-L-alanine + ADP + phosphate + H(+)
- MurD, UDP-N-acetylmuramoylalanine-D-glutamate ligase (COG0771; EC 6.3.2.9): PNUC_RS00895 (WP_011902011.1, 540 aa)
  UDP-N-acetyl-alpha-D-muramoyl-L-alanine + D-glutamate + ATP = UDP-N-acetyl-alpha-D-muramoyl-L-alanyl-D-glutamate + ADP + phosphate + H(+)
- MurE, UDP-N-acetylmuramyl tripeptide synthase (COG0769; EC 6.3.2.13): PNUC_RS00880 (WP_011902008.1, 516 aa), PNUC_RS03490 (WP_011902513.1, 856 aa), PNUC_RS03495 (WP_011902514.1, 730 aa)
  UDP-N-acetyl-alpha-D-muramoyl-L-alanyl-D-glutamate + meso-2,6-diaminopimelate + ATP = UDP-N-acetyl-alpha-D-muramoyl-L-alanyl-gamma-D-glutamyl-meso-2,6-diaminopimelate + ADP + phosphate + H(+)
- MurF, UDP-N-acetylmuramyl pentapeptide synthase (COG0770; EC 6.3.2.10): PNUC_RS00885 (WP_011902009.1, 481 aa)
  UDP-N-acetyl-alpha-D-muramoyl-L-alanyl-gamma-D-glutamyl-L-lysine + D-alanyl-D-alanine + ATP = UDP-N-acetyl-alpha-D-muramoyl-L-alanyl-gamma-D-glutamyl-L-lysyl-D-alanyl-D-alanine + ADP + phosphate + H(+)
- Rfe, UDP-N-acetylmuramyl pentapeptide phosphotransferase/UDP-N-acetylglucosamine-1-phosphate transferase (COG0472; EC 2.7.8.13): PNUC_RS00890 (WP_011902010.1, 389 aa), PNUC_RS01660 (WP_011902162.1, 360 aa)
  UDP-N-acetyl-alpha-D-muramoyl-L-alanyl-gamma-D-glutamyl-L-lysyl-D-alanyl-D-alanine + di-trans,octa-cis-undecaprenyl phosphate = Mur2Ac(oyl-L-Ala-gamma-D-Glu-L-Lys-D-Ala-D-Ala)-di-trans,octa-cis-undecaprenyl diphosphate + UMP
- MurG, UDP-N-acetylglucosamine:LPS N-acetylglucosamine transferase (COG0707; EC 2.4.1.227): PNUC_RS00905 (WP_011902013.1, 357 aa)
  Mur2Ac(oyl-L-Ala-gamma-D-Glu-L-Lys-D-Ala-D-Ala)-di-trans,octa-cis-undecaprenyl diphosphate + UDP-N-acetyl-alpha-D-glucosamine = beta-D-GlcNAc-(1->4)-Mur2Ac(oyl-L-Ala-gamma-D-Glu-L-Lys-D-Ala-D-Ala)-di-trans,octa-cis-undecaprenyl diphosphate + UDP + H(+)
- MurI, Glutamate racemase (COG0796; EC 5.1.1.3): PNUC_RS05995 (WP_011902981.1, 268 aa)
  L-glutamate = D-glutamate
- DdlA, D-alanine-D-alanine ligase (COG1181; EC 6.3.2.4): PNUC_RS00915 (WP_011902015.1, 337 aa), PNUC_RS03490 (WP_011902513.1, 856 aa), PNUC_RS03495 (WP_011902514.1, 730 aa)
  2 D-alanine + ATP = D-alanyl-D-alanine + ADP + phosphate + H(+)
- Alr, Alanine racemase (COG0787; EC 5.1.1.1): PNUC_RS04785 (WP_048812246.1, 366 aa)
  L-alanine = D-alanine

Pathway or system: Mureine biosynthesis.
